Citric acid cycle in Parabacteroides distasonis ERR1022415
Subsystem of AGORA2 Parabacteroides distasonis ERR1022415, a genome-scale metabolic model of Parabacteroides distasonis ERR1022415, version 2.01. It holds 16 reactions and 15 genes.
Reactions are grouped by the subsystem they have in other AGORA2 strains.

- Citrate <-> cis-Aconitate + H2O in the cytoplasm. aconitase (half-reaction A, Citrate hydro-lyase) (EC 4.2.1.3), encoded by unknown gene and ERR1022415.contigs.RAST.CDS.734.
- cis-Aconitate + H2O <-> Isocitrate in the cytoplasm. aconitase (half-reaction B, Isocitrate hydro-lyase) (EC 4.2.1.3), encoded by unknown gene and ERR1022415.contigs.RAST.CDS.734.
- Isocitrate + NAD+ <-> 2-Oxoglutarate + CO2 + NADH in the cytoplasm. isocitrate dehydrogenase NAD (EC 1.1.1.41), no gene assigned.
- Isocitrate + NADP+ <-> 2-Oxoglutarate + CO2 + NADPH in the cytoplasm. isocitrate dehydrogenase (NADP) (EC 1.1.1.42), no gene assigned.
- CO2 + Reduced ferredoxin + Succinyl-CoA <-> 2-Oxoglutarate + CoA + Oxidized ferredoxin + H+ in the cytoplasm. 2-oxoglutarate synthase (rev) (EC 1.2.7.3), encoded by ERR1022415.contigs.RAST.CDS.2174 or ERR1022415.contigs.RAST.CDS.1486 or ERR1022415.contigs.RAST.CDS.2177 or ERR1022415.contigs.RAST.CDS.1487 or ERR1022415.contigs.RAST.CDS.2176 or ERR1022415.contigs.RAST.CDS.2173.
- Citrate + CoA + H+ <-> Acetyl-CoA + H2O + Oxaloacetate in the cytoplasm. Oxaloacetate synthase, reversible (EC 2.3.3.1, 2.3.3.3, 4.1.3.7), encoded by ERR1022415.contigs.RAST.CDS.736.
- L-malate + NAD+ <-> H+ + NADH + Oxaloacetate in the cytoplasm. Malate Dehydrogenase (EC 1.1.1.299, 1.1.1.37), encoded by ERR1022415.contigs.RAST.CDS.1977 or ERR1022415.contigs.RAST.CDS.524.
- ATP + Oxaloacetate <-> ADP + CO2 + Phosphoenolpyruvate in the cytoplasm. phosphoenolpyruvate carboxykinase (EC 4.1.1.49), encoded by ERR1022415.contigs.RAST.CDS.1488.
- FADH2 + Ubiquinone-8 <-> FAD + Ubiquinol-8 in the cytoplasm. succinate dehyrdogenase (EC 1.3.99.1), encoded by ERR1022415.contigs.RAST.CDS.2868 and ERR1022415.contigs.RAST.CDS.2869.
- Fumarate + Menaquinol 8 -> Menaquinone 8 + Succinate in the cytoplasm. fumarate reductase (EC 1.3.99.1), encoded by ERR1022415.contigs.RAST.CDS.2868 or (ERR1022415.contigs.RAST.CDS.2868 and ERR1022415.contigs.RAST.CDS.2869).
- FAD + Succinate <-> FADH2 + Fumarate in the cytoplasm. succinate dehydrogenase (EC 1.3.5.2), encoded by unknown gene and ERR1022415.contigs.RAST.CDS.2868 and ERR1022415.contigs.RAST.CDS.2869.
- 2-Demethylmenaquinol 8 + Fumarate -> 2-Demethylmenaquinone 8 + Succinate in the cytoplasm. fumarate reductase (EC 1.3.99.1), encoded by ERR1022415.contigs.RAST.CDS.2868 or (ERR1022415.contigs.RAST.CDS.2869 and ERR1022415.contigs.RAST.CDS.2868).
- Ubiquinone-8 + Succinate -> Fumarate + Ubiquinol-8 in the cytoplasm. succinate dehydrogenase (irreversible) (EC 1.3.5.2), encoded by ERR1022415.contigs.RAST.CDS.2868 or (ERR1022415.contigs.RAST.CDS.2869 and ERR1022415.contigs.RAST.CDS.2868).
- Fumarate + Ubiquinol-8 -> Ubiquinone-8 + Succinate in the cytoplasm. fumarate reductase (EC 1.3.99.1), no gene assigned.
- ATP + CoA + Succinate <-> ADP + phosphate + Succinyl-CoA in the cytoplasm. succinyl-CoA synthetase (ADP-forming) (EC 6.2.1.5), no gene assigned.
- Fumarate + H2O <-> L-malate in the cytoplasm. Fumarase (EC 4.2.1.2), encoded by ERR1022415.contigs.RAST.CDS.1531 or ERR1022415.contigs.RAST.CDS.2358.

Genes: ERR1022415.contigs.RAST.CDS.734, ERR1022415.contigs.RAST.CDS.2868, ERR1022415.contigs.RAST.CDS.2869, ERR1022415.contigs.RAST.CDS.1531, ERR1022415.contigs.RAST.CDS.2358, ERR1022415.contigs.RAST.CDS.1977, ERR1022415.contigs.RAST.CDS.524, ERR1022415.contigs.RAST.CDS.736, ERR1022415.contigs.RAST.CDS.2174, ERR1022415.contigs.RAST.CDS.1486, ERR1022415.contigs.RAST.CDS.2177, ERR1022415.contigs.RAST.CDS.1487, ERR1022415.contigs.RAST.CDS.2176, ERR1022415.contigs.RAST.CDS.2173, ERR1022415.contigs.RAST.CDS.1488